Spermidine biosynthesis in Anaerocolumna jejuensis DSM 15929

Class: Amine and polyamine biosynthesis. Proteins placed by automatic annotation (unreviewed entries).

Sub-pathway: spermidine from putrescine
Step 1 of 1: spermidine synthase (EC 2.5.1.16). Genes: speE (SAMN02745136_00593, A0A1M6KVF8)
  S-adenosyl 3-(methylsulfanyl)propylamine + putrescine = S-methyl-5'-thioadenosine + spermidine + H(+) [RHEA:12721]
